Organism: Eucalyptus grandis
Source: MapMan bin assignment (MapMan 3, Phytozome 201)

Genes assigned to this bin (1):
- LOC104418907 (probable aquaporin TIP4-3)

Further genes annotated to more specific terms (44):
EUGRSUZ_L02985, LOC104446713, LOC104443609, EUGRSUZ_E02838, EUGRSUZ_L03444, LOC104426556, XM_030647669.1, EUGRSUZ_D00422, LOC104449696, XM_030634488.1, LOC104420926, LOC104441735, LOC104432875, EUGRSUZ_D00423, LOC104454378, EUGRSUZ_E02324, EUGRSUZ_L03254, LOC104440862, LOC104443821, LOC104443270, LOC104421792, LOC104426946, LOC104446970, LOC104445056, LOC104421662,
LOC104442546, LOC104432876, XM_030647502.1, EUGRSUZ_I01429, LOC104428886, LOC104422516, LOC104444794, LOC104426387, LOC104456445, LOC104447326, LOC104446831, XM_030639550.1, XM_030645607.1, LOC104457364, EUGRSUZ_E02326, LOC104421107, LOC104435641, LOC104417401, EUGRSUZ_L03165

MapMan bin: transport > Major Intrinsic Proteins
Identifier: 34.19
Parent bin: transport
Child terms with annotated genes: transport > Major Intrinsic Proteins > PIP (16); transport > Major Intrinsic Proteins > TIP (11); transport > Major Intrinsic Proteins > NIP (15); transport > Major Intrinsic Proteins > SIP (2)
